Erythritol degradation in Roseovarius faecimaris

Class: Carbohydrate metabolism. Proteins placed by automatic annotation (unreviewed entries).

Member: L-erythrulose-1-phosphate isomerase (EC 5.3.1.33). Genes: tpiA (EI983_10475, A0A6I6IS04)
  L-erythrulose 1-phosphate = D-erythrulose 4-phosphate [RHEA:49588]
